Secondary metabolism > terpenoids > carotenoid biosynthesis > xanthophylls
Oryza brachyantha, MapMan bin assignment (PLAZA 5.0)

Identifier: 9.1.6.2
Parent bin: Secondary metabolism > terpenoids > carotenoid biosynthesis
Child terms with annotated genes: Secondary metabolism > terpenoids > carotenoid biosynthesis > xanthophylls > carotenoid hydroxylase activities (6); Secondary metabolism > terpenoids > carotenoid biosynthesis > xanthophylls > violaxanthin de-epoxidase (VDE) (1); Secondary metabolism > terpenoids > carotenoid biosynthesis > xanthophylls > zeaxanthin epoxidase (ZEP) (1); Secondary metabolism > terpenoids > carotenoid biosynthesis > xanthophylls > neoxanthin synthase (ABA4) (1); Secondary metabolism > terpenoids > carotenoid biosynthesis > xanthophylls > neoxanthin biosynthesis cofactor (NXD1) (1)

Secondary metabolism > terpenoids > carotenoid biosynthesis > xanthophylls > carotenoid hydroxylase activities (6):
OB02G14770, OB10G23850, OB03G11930, OB02G44100, OB04G29560, LOC102700091

Secondary metabolism > terpenoids > carotenoid biosynthesis > xanthophylls > violaxanthin de-epoxidase (VDE) (1):
LOC102708144

Secondary metabolism > terpenoids > carotenoid biosynthesis > xanthophylls > zeaxanthin epoxidase (ZEP) (1):
OB04G21500

Secondary metabolism > terpenoids > carotenoid biosynthesis > xanthophylls > neoxanthin synthase (ABA4) (1):
OB01G11780

Secondary metabolism > terpenoids > carotenoid biosynthesis > xanthophylls > neoxanthin biosynthesis cofactor (NXD1) (1):
LOC102714633
